Galactose metabolism - Erythrobacter sp. THAF29
KEGG pathway erf00052
Organism: Erythrobacter sp. THAF29 (Prokaryotes > Bacteria > Alphaproteobacteria > Erythrobacter)
Genes are placed on KEGG's reference pathway by orthology. The organism may not use every step.
Class: Metabolism > Carbohydrate metabolism

UDP-Gal biosynthesis, Gal => UDP-Gal (module M00554, complete in this genome):
Step 1: alpha-D-Galactose => alpha-D-Galactose 1-phosphate. ATP + alpha-D-Galactose <=> ADP + alpha-D-Galactose 1-phosphate (R01092, EC 2.7.1.6). Catalysed by galactokinase: galK (FIU90_13460).
Step 2: alpha-D-Galactose 1-phosphate <=> UDP-alpha-D-galactose. UDP-glucose + alpha-D-Galactose 1-phosphate <=> D-Glucose 1-phosphate + UDP-alpha-D-galactose (R00955, EC 2.7.7.12). Catalysed by UDPglucose--hexose-1-phosphate uridylyltransferase: galT (FIU90_13455).

Further reactions:
- UDP-alpha-D-galactose <=> UDP-glucose. UDP-glucose <=> UDP-alpha-D-galactose (R00291, EC 5.1.3.2). Catalysed by UDP-glucose 4-epimerase: galE1 (FIU90_00145).
- alpha-D-Glucose <=> alpha-D-Glucose 6-phosphate. ATP + alpha-D-Glucose <=> ADP + alpha-D-Glucose 6-phosphate (R01786, EC 2.7.1.2). Catalysed by glucokinase: glk (FIU90_05045).
- Galactan => D-Galactose. Galactan + H2O <=> D-Galactose + Galactan (R01105, EC 3.2.1.23). Catalysed by beta-galactosidase: FIU90_14970.
- alpha-D-Galactosyl-(1->3)-1D-myo-inositol <=> D-Galactose + myo-Inositol. alpha-D-Galactosyl-(1->3)-1D-myo-inositol + H2O <=> myo-Inositol + D-Galactose (R01194, EC 3.2.1.22). Catalysed by alpha-galactosidase: rafA (FIU90_13445).
- Raffinose => Sucrose. Raffinose + H2O <=> D-Galactose + Sucrose (R01103, EC 3.2.1.22). Catalysed by alpha-galactosidase: rafA.
- Sucrose => D-Glucose + D-Fructose. Sucrose + H2O <=> D-Fructose + D-Glucose (R00801, EC 3.2.1.20). Catalysed by alpha-glucosidase: malL (FIU90_07240), FIU90_07260.
- Melibiose => D-Galactose + D-Glucose. Melibiose + H2O <=> D-Galactose + D-Glucose (R01101, EC 3.2.1.22). Catalysed by alpha-galactosidase: rafA.
- Stachyose => D-Galactose + Raffinose. Stachyose + H2O <=> Raffinose + D-Galactose (R03634, EC 3.2.1.22). Catalysed by alpha-galactosidase: rafA.
- D-Gal alpha 1->6D-Gal alpha 1->6D-Glucose => Melibiose + D-Galactose. D-Gal alpha 1->6D-Gal alpha 1->6D-Glucose + H2O <=> D-Galactose + Melibiose (R05549, EC 3.2.1.22). Catalysed by alpha-galactosidase: rafA.
- D-Glucose 1-phosphate <=> UDP-glucose. UTP + D-Glucose 1-phosphate <=> Diphosphate + UDP-glucose (R00289, EC 2.7.7.9). Catalysed by UTP--glucose-1-phosphate uridylyltransferase: gtaB (FIU90_03110).
- 3-beta-D-Galactosyl-sn-glycerol <=> Glycerol + D-Galactose. 3-beta-D-Galactosyl-sn-glycerol + H2O <=> D-Galactose + Glycerol (R01104, EC 3.2.1.22). Catalysed by alpha-galactosidase: rafA.
- Epimelibiose <=> D-Mannose + D-Galactose. Epimelibiose + H2O <=> D-Mannose + D-Galactose (R01329, EC 3.2.1.22). Catalysed by alpha-galactosidase: rafA.
- Melibiitol <=> D-Sorbitol + D-Galactose. Melibiitol + H2O <=> D-Sorbitol + D-Galactose (R02926, EC 3.2.1.22). Catalysed by alpha-galactosidase: rafA.

Modules complete in this genome:
- UDP-Gal biosynthesis, Gal => UDP-Gal (M00554)
